L-serine biosynthesis in Penicillium griseofulvum

Class: Amino-acid biosynthesis. Proteins placed by automatic annotation (unreviewed entries).

Sub-pathway: L-serine from 3-phospho-D-glycerate
Step 1 of 3: phosphoglycerate dehydrogenase (EC 1.1.1.95). Genes: PGRI_021770 (A0A135LH47)
  (2R)-3-phosphoglycerate + NAD(+) = 3-phosphooxypyruvate + NADH + H(+) [RHEA:12641]
Step 1 of 3: phosphoglycerate dehydrogenase (EC 1.1.1.95); 2-oxoglutarate reductase (EC 1.1.1.399). Genes: PGRI_086380 (A0A135LTP8)
  (2R)-3-phosphoglycerate + NAD(+) = 3-phosphooxypyruvate + NADH + H(+) [RHEA:12641]
  (R)-2-hydroxyglutarate + NAD(+) = 2-oxoglutarate + NADH + H(+) [RHEA:49612]
Step 2 of 3: phosphoserine transaminase (EC 2.6.1.52). Genes: PGRI_067570 (A0A135LQD7)
  O-phospho-L-serine + 2-oxoglutarate = 3-phosphooxypyruvate + L-glutamate [RHEA:14329]
  4-(phosphooxy)-L-threonine + 2-oxoglutarate = (R)-3-hydroxy-2-oxo-4-phosphooxybutanoate + L-glutamate [RHEA:16573]

Not placed at a step:
Other members. Genes: PGRI_049270 (A0A135LAT8)
